ethylene biosynthesis V (engineered) in Scytosiphon promiscuus
Subsystem of fwgem Scytosiphon promiscuus MALE, a genome-scale metabolic model of Scytosiphon promiscuus. It holds 5 reactions and 8 genes.

1. 2-Phospho-D-glycerate hydro-lyase
   2-phospho-D-glycerate <-> phosphoenolpyruvate + H2O  (cytosol)
   Genes: (S_promiscuus_M_contig13_2275_1) or (S_promiscuus_M_contig4_12123_1) or (S_promiscuus_M_contig14_2866_1)

2. PEP carboxylase
   phosphoenolpyruvate + hydrogencarbonate -> phosphate + oxaloacetate  (cytosol)
   Genes: (S_promiscuus_M_contig48_14078_1) or (S_promiscuus_M_contig7_17017_1)

3. Citrate oxaloacetate-lyase ((pro-3S)-CH2COO- -> acetyl-CoA)
   acetyl-CoA + H2O + oxaloacetate -> citrate + coenzyme A + H+  (cytosol)
   Genes: S_promiscuus_M_contig2_5413_1

4. phosphoglycerate mutase
   2-phospho-D-glycerate <-> 3-phospho-D-glycerate  (cytosol)
   Genes: S_promiscuus_M_contig9_19121_1

5. IDH (ambiguous)
   D-threo-isocitrate + NADP+ <-> 2-oxoglutarate + CO2 + NADPH  (cytosol)
   Genes: S_promiscuus_M_contig10_1212_1

Genes: S_promiscuus_M_contig13_2275_1, S_promiscuus_M_contig4_12123_1, S_promiscuus_M_contig14_2866_1, S_promiscuus_M_contig9_19121_1, S_promiscuus_M_contig2_5413_1, S_promiscuus_M_contig10_1212_1, S_promiscuus_M_contig48_14078_1, S_promiscuus_M_contig7_17017_1